Tetrahydrofolylpolyglutamate biosynthesis in Metschnikowia bicuspidata var. bicuspidata NRRL YB-4993

Class: Cofactor biosynthesis. Proteins placed by automatic annotation (unreviewed entries).

Member: tetrahydrofolate synthase (EC 6.3.2.17). Genes: METBIDRAFT_30799 (A0A1A0HKP9)
  (6S)-5,6,7,8-tetrahydrofolyl-(gamma-L-Glu)(n) + L-glutamate + ATP = (6S)-5,6,7,8-tetrahydrofolyl-(gamma-L-Glu)(n+1) + ADP + phosphate + H(+) [RHEA:10580]
Member: dihydrofolate synthase (EC 6.3.2.12). Genes: METBIDRAFT_40974 (A0A1A0HBE1)
  7,8-dihydropteroate + L-glutamate + ATP = 7,8-dihydrofolate + ADP + phosphate + H(+) [RHEA:23584]
